Organism: Cucumis sativus
Source: MapMan bin assignment (MapMan store resource 536)

Genes assigned to this bin (3):
- csav3_4g004840
- csav3_ung186460
- csav3_ung186470

MapMan bin: RNA processing > RNA homeostasis > Exon Junction complex (EJC) > peripheral components > component ACINUS
Identifier: 16.4.5.2.4
Parent bin: RNA processing > RNA homeostasis > Exon Junction complex (EJC) > peripheral components
